Protein export - Desulfolithobacter dissulfuricans
KEGG pathway ddu03060
Organism: Desulfolithobacter dissulfuricans (Prokaryotes > Bacteria > Thermodesulfobacteriota > Desulfolithobacter)
The steps and any description are KEGG's general ones. This genome's genes are matched to them by orthology.
Class: Genetic Information Processing > Folding, sorting and degradation

[Genes]
secY (GF1_23270): protein translocase subunit SecY [K03076]
GF1_27130: hypothetical protein [K03075]
yajC (GF1_29140): preprotein translocase subunit YajC [K03210]
secA (GF1_08080): protein translocase subunit SecA [K03070; EC 7.4.2.8]
ffh (GF1_15820): signal recognition particle protein [K03106; EC 3.6.5.4]
ftsY (GF1_07020): signal recognition particle receptor FtsY [K03110]
tatA (GF1_04750): Sec-independent protein translocase protein TatA [K03116]
GF1_04760: hypothetical protein [K03116]
lepB (GF1_27210): signal peptidase I [K03100; EC 3.4.21.89]
lspA (GF1_15840): lipoprotein signal peptidase [K03101; EC 3.4.23.36]
